One subsystem of EMBL GEMs Streptomyces turgidiscabies Car8, a genome-scale metabolic model of Streptomyces turgidiscabies Car8: 11 reactions and 6 genes.
The model file names no subsystems; reactions are grouped by the subsystem or pathway that their identifiers have in BiGG, VMH, KEGG or MetaCyc, so a group may be only a fragment of its pathway.

1. N-Acetylneuraminate pyruvate-lyase, EC 2.5.1.56
   N-Acetyl-D-mannosamine + H2O + Phosphoenolpyruvate -> N-Acetylneuraminate + Phosphate  (cytosol)
   Genes: PV735_RS35150 [WP_006376869_1]

2. Murein D,D-carboxypeptidase (murein5p3p) (periplasm), EC 3.4.16.4
   H2O + Two linked disacharide pentapeptide and tripeptide murein units (uncrosslinked, middle of chain) -> D-Alanine + Two linked disacharide tetrapeptide and tripeptide murein units (uncrosslinked, middle of chain)  (periplasm)
   Genes: PV735_RS05840 [WP_044473089_1] or dacB [WP_078507162_1]

3. Murein polymerizing transglycosylase
   2 Undecaprenyl-diphospho-N-acetylmuramoyl-(N-acetylglucosamine)-L-ala-D-glu-meso-2,6-diaminopimeloyl-D-ala-D-ala [cytosol] -> 2 H+ [cytosol] + 2 Undecaprenyl diphosphate [cytosol] + Two linked disacharide pentapeptide murein units (uncrosslinked, middle of chain) [periplasm]
   Genes: PV735_RS08010 [WP_006373282_1] or WP_078507116.1

4. Murein crosslinking transpeptidase 1A:(A2pm->D-ala) (periplasm)
   Two linked disacharide pentapeptide murein units (uncrosslinked, middle of chain) -> D-Alanine + Two disacharide linked murein units, pentapeptide crosslinked tetrapeptide (A2pm->D-ala) (middle of chain)  (periplasm)
   Genes: mrdA [WP_006375957_1]

5. Murein D,D-carboxypeptidase (murein5px4p) (periplasm), EC 3.4.16.4
   H2O + Two disacharide linked murein units, pentapeptide crosslinked tetrapeptide (A2pm->D-ala) (middle of chain) -> D-Alanine + Two disacharide linked murein units, tetrapeptide corsslinked tetrapeptide (A2pm->D-ala) (middle of chain)  (periplasm)
   Genes: PV735_RS05840 [WP_044473089_1] or dacB [WP_078507162_1]

6. Murein crosslinking transpeptidase 1B:(A2pm->A2pm) (periplasm)
   Two linked disacharide pentapeptide murein units (uncrosslinked, middle of chain) -> D-Alanyl-D-alanine + Two disacharide linked murein units, pentapeptide corsslinked tripeptide (A2pm->A2pm) (middle of chain)  (periplasm)
   Genes: mrdA [WP_006375957_1]

7. Murein D,D-carboxypeptidase (murein5p5p) (periplasm), EC 3.4.16.4
   H2O + Two linked disacharide pentapeptide murein units (uncrosslinked, middle of chain) -> D-Alanine + Two linked disacharide pentapeptide and tetrapeptide murein units (uncrosslinked, middle of chain)  (periplasm)
   Genes: PV735_RS05840 [WP_044473089_1] or dacB [WP_078507162_1]

8. Murein D,D-carboxypeptidase (murein5p4p) (periplasm), EC 3.4.16.4
   H2O + Two linked disacharide pentapeptide and tetrapeptide murein units (uncrosslinked, middle of chain) -> D-Alanine + Two linked disacharide tetrapeptide murein units (uncrosslinked, middle of chain)  (periplasm)
   Genes: PV735_RS05840 [WP_044473089_1] or dacB [WP_078507162_1]

9. Murein polymerizing transglycosylase 2 (three linked units)
   Undecaprenyl-diphospho-N-acetylmuramoyl-(N-acetylglucosamine)-L-ala-D-glu-meso-2,6-diaminopimeloyl-D-ala-D-ala [cytosol] + Two linked disacharide pentapeptide murein units (uncrosslinked, middle of chain) [periplasm] -> H+ [cytosol] + Undecaprenyl diphosphate [cytosol] + Three linked disacharide pentapeptide murein units (uncrosslinked, middle of chain) [periplasm]

10. Murein crosslinking transpeptidase 1A:(A2pm->D-ala) (periplasm)
   Three linked disacharide pentapeptide murein units (uncrosslinked, middle of chain) -> 2 D-Alanine + Three disacharide linked murein units (pentapeptide crosslinked tetrapeptide (A2pm->D-ala) tetrapeptide corsslinked tetrapeptide (A2pm->D-ala)) (middle of chain)  (periplasm)
   Genes: mrdA [WP_006375957_1]

11. Murein D,D-carboxypeptidase (murein5px4px4p) (periplasm), EC 3.4.16.4
   H2O + Three disacharide linked murein units (pentapeptide crosslinked tetrapeptide (A2pm->D-ala) tetrapeptide corsslinked tetrapeptide (A2pm->D-ala)) (middle of chain) -> D-Alanine + Three disacharide linked murein units (tetrapeptide crosslinked tetrapeptide (A2pm->D-ala) & tetrapeptide corsslinked tetrapeptide (A2pm->D-ala)) (middle of chain)  (periplasm)
   Genes: PV735_RS05840 [WP_044473089_1] or dacB [WP_078507162_1]

Genes: PV735_RS35150, mrdA, PV735_RS05840, dacB, PV735_RS08010, WP_078507116.1

Subsystem: Murein Biosynthesis